ecModel (Yeast-Species-GEMs, ec_Komagataella_pastoris_GEM): Nicotinate and nicotinamide metabolism
Organism: Komagataella pastoris (genes given as their S. cerevisiae orthologs)
33 reactions and 15 genes.

- CMP + H2O + 3.5162e-11 prot_P53078 → cytidine + phosphate in the cytoplasm. 5'-nucleotidase (CMP) (No1), encoded by SDT1 [YGL224C].
- H2O + IMP + 7.391e-07 prot_Q99312 → inosine + phosphate in the cytoplasm. 5'-nucleotidase (IMP) (No1), encoded by ISN1 [YOR155C].
- inosine + phosphate + 9.9206e-09 prot_Q05788 → alpha-D-ribose 1-phosphate(2-) + hypoxanthine in the cytoplasm. inosine phosphorylase (No1), encoded by PNP1 [YLR209C].
- alpha-D-ribose 1-phosphate(2-) + guanine + 1.7581e-06 prot_Q05788 → guanosine + phosphate in the cytoplasm. guanosine phosphorylase (reversible) (No1), encoded by PNP1 [YLR209C].
- guanosine + phosphate + 3.171e-07 prot_Q05788 → alpha-D-ribose 1-phosphate(2-) + guanine in the cytoplasm. guanosine phosphorylase (No1), encoded by PNP1 [YLR209C].
- alpha-D-ribose 1-phosphate(2-) + hypoxanthine + 2.1872e-06 prot_Q05788 → inosine + phosphate in the cytoplasm. inosine phosphorylase (reversible) (No1), encoded by PNP1 [YLR209C].
- H2O + UMP + 3.5162e-11 prot_P53078 → phosphate + uridine in the cytoplasm. 5'-nucleotidase (UMP) (No1), encoded by SDT1 [YGL224C].
- ATP + NAD + 6.9618e-07 prot_P21373 → ADP + H+ + NADP(+) in the cytoplasm. NAD kinase (No1), encoded by UTR1 [YJR049C].
- H2O + NADP(+) + succinic semialdehyde + 1.2291e-05 prot_P38067 → 2 H+ + NADPH + succinate in the cytoplasm. succinate-semialdehyde dehydrogenase (NADP) (No1), encoded by UGA2 [YBR006W].
- ATP + NAD → pmet_r_0766 in the mitochondrion. NAD kinase (arm), encoded by UTR1 [YJR049C] or POS5 [YPL188W].
- 6.9618e-07 prot_P21373 [cytoplasm] + pmet_r_0766 [mitochondrion] → ADP [mitochondrion] + H+ [mitochondrion] + NADP(+) [mitochondrion]. NAD kinase (No1), encoded by UTR1 [YJR049C].
- pmet_r_0766 [mitochondrion] + 0.00033069 prot_Q06892 [cytoplasm] → ADP [mitochondrion] + H+ [mitochondrion] + NADP(+) [mitochondrion]. NAD kinase (No2), encoded by POS5 [YPL188W].
- H2O + NAD → pmet_r_0767 in the nucleus. NAD nucleosidase nuclear (arm), encoded by SIR2 [YDL042C] or HST4 [YDR191W] or HST3 [YOR025W] or HST2 [YPL015C].
- pmet_r_0767 [nucleus] + 1.3041e-08 prot_P06700 [cytoplasm] → ADP-ribose [nucleus] + H+ [nucleus] + nicotinamide [nucleus]. NAD nucleosidase nuclear (No1), encoded by SIR2 [YDL042C].
- pmet_r_0767 [nucleus] + 1.3041e-08 prot_P53688 [cytoplasm] → ADP-ribose [nucleus] + H+ [nucleus] + nicotinamide [nucleus]. NAD nucleosidase nuclear (No2), encoded by HST4 [YDR191W].
- pmet_r_0767 [nucleus] + 1.3041e-08 prot_P53687 [cytoplasm] → ADP-ribose [nucleus] + H+ [nucleus] + nicotinamide [nucleus]. NAD nucleosidase nuclear (No3), encoded by HST3 [YOR025W].
- pmet_r_0767 [nucleus] + 1.3041e-08 prot_P53686 [cytoplasm] → ADP-ribose [nucleus] + H+ [nucleus] + nicotinamide [nucleus]. NAD nucleosidase nuclear (No4), encoded by HST2 [YPL015C].
- ATP + NADH + 6.9618e-07 prot_P21373 → ADP + H+ + NADPH in the cytoplasm. NADH kinase (No1), encoded by UTR1 [YJR049C].
- ATP + NADH → pmet_r_0772 in the mitochondrion. NADH kinase mitochondrial (arm), encoded by UTR1 [YJR049C] or POS5 [YPL188W].
- 6.9618e-07 prot_P21373 [cytoplasm] + pmet_r_0772 [mitochondrion] → ADP [mitochondrion] + H+ [mitochondrion] + NADPH [mitochondrion]. NADH kinase mitochondrial (No1), encoded by UTR1 [YJR049C].
- 1.7253e-05 prot_Q06892 [cytoplasm] + pmet_r_0772 [mitochondrion] → ADP [mitochondrion] + H+ [mitochondrion] + NADPH [mitochondrion]. NADH kinase mitochondrial (No2), encoded by POS5 [YPL188W].
- H2O + nicotinamide + 3.6122e-06 prot_P53184 → ammonium + nicotinate in the cytoplasm. nicotinamidase (No1), encoded by PNC1 [YGL037C].
- ATP [nucleus] + H+ [nucleus] + NMN [nucleus] + 5.1536e-06 prot_Q06178 [cytoplasm] → diphosphate [nucleus] + NAD [nucleus]. nicotinamide-nucleotide adenylyltransferase (No1), encoded by NMA1 [YLR328W].
- 2 H+ + PRPP + quinolinate + 4.6296e-05 prot_P43619 → CO2 + diphosphate + nicotinic acid D-ribonucleotide in the cytoplasm. nicotinate-nucleotide diphosphorylase (carboxylating) (No1), encoded by BNA6 [YFR047C].
- ATP + H+ + nicotinic acid D-ribonucleotide + 5.1536e-06 prot_Q06178 → deamido-NAD(+) + diphosphate in the cytoplasm. nicotinate-nucleotide adenylyltransferase (No1), encoded by NMA1 [YLR328W].
- ATP + deamido-NAD(+) + H2O + L-glutamine + 4.3403e-05 prot_P38795 → AMP + diphosphate + H+ + L-glutamate + NAD in the cytoplasm. NAD synthase (No1), encoded by QNS1 [YHR074W].
- 2 H+ [mitochondrion] + PRPP [mitochondrion] + quinolinate [mitochondrion] + 4.6296e-05 prot_P43619 [cytoplasm] → CO2 [mitochondrion] + diphosphate [mitochondrion] + nicotinic acid D-ribonucleotide [mitochondrion]. nicotinate-nucleotide diphosphorylase (carboxylating) (No1), encoded by BNA6 [YFR047C].
- ATP + nicotinamide ribose + 0.0001634 prot_P53915 → ADP + H+ + NMN in the cytoplasm. ribosylnicotinamide kinase (No1), encoded by NRK1 [YNL129W].
- ATP + H+ + NMN + 5.1536e-06 prot_Q06178 → diphosphate + NAD in the cytoplasm. nicotinamide-nucleotide adenylyltransferase (No1), encoded by NMA1 [YLR328W].
- ATP [nucleus] + deamido-NAD(+) [nucleus] + H2O [nucleus] + L-glutamine [nucleus] + 4.3403e-05 prot_P38795 [cytoplasm] → AMP [nucleus] + diphosphate [nucleus] + H+ [nucleus] + L-glutamate [nucleus] + NAD [nucleus]. NAD synthase (No1), encoded by QNS1 [YHR074W].
- AMP [nucleus] + diphosphate [nucleus] + H+ [nucleus] + L-glutamate [nucleus] + NAD [nucleus] + 4.3403e-05 prot_P38795 [cytoplasm] → ATP [nucleus] + deamido-NAD(+) [nucleus] + H2O [nucleus] + L-glutamine [nucleus]. NAD synthase (reversible) (No1), encoded by QNS1 [YHR074W].
- guanosine [mitochondrion] + phosphate [mitochondrion] + 3.171e-07 prot_Q05788 [cytoplasm] → alpha-D-ribose 1-phosphate(2-) [mitochondrion] + guanine [mitochondrion]. guanosine phosphorylase (No1), encoded by PNP1 [YLR209C].
- alpha-D-ribose 1-phosphate(2-) [mitochondrion] + guanine [mitochondrion] + 1.7581e-06 prot_Q05788 [cytoplasm] → guanosine [mitochondrion] + phosphate [mitochondrion]. guanosine phosphorylase (reversible) (No1), encoded by PNP1 [YLR209C].